# Ubiquinone and other terpenoid-quinone biosynthesis - Petrotoga mobilis
KEGG pathway pmo00130
Organism: Petrotoga mobilis (Prokaryotes > Bacteria > Thermotogota > Petrotoga)
Projected from a reference pathway through KEGG orthologs, so not all of it need apply to this organism.
Class: Metabolism > Metabolism of cofactors and vitamins

Ubiquinone (UQ), also called coenzyme Q, and plastoquinone (PQ) are electron carriers in oxidative phosphorylation and photosynthesis, respectively. The quinoid nucleus of ubiquinone is derived from the shikimate pathway; 4-hydroxybenzoate is directly formed from chorismate in bacteria, while it can be formed from either chorismate or tyrosine in yeast. The following biosynthesis of terpenoid moiety involves reactions of prenylation, decarboxylation, and three hydroxylations alternating with three methylations. The order of these reactions are somewhat different between bacteria and yeast. Phylloquinone (vitamin K1), menaquinone (vitamin K2), and tocopherol (vitamin E) are fat-soluble vitamins. Phylloquinone is a compound present in all photosynthetic plants serving as a cofactor for photosystem I-mediated electron transport. Menaquinone is an obligatory component of the electron-transfer pathway in bacteria.

Reactions
Phylloquinone => Phylloquinol. Phylloquinone + NADH + H+ <=> Phylloquinol + NAD+ (R03816, EC 1.6.5.2). Catalysed by NAD(P)H dehydrogenase (quinone): Pmob_1256, Pmob_0958.
Menaquinone => Menaquinol. Menaquinone + H+ + NADH <=> Menaquinol + NAD+ (R02964, EC 1.6.5.2). Catalysed by NAD(P)H dehydrogenase (quinone): Pmob_1256, Pmob_0958.
